# Eif1-ps8
Organism: Rattus norvegicus (translated from human by orthology)
Identifier: A0A8I6AB39

Regulation collected from pathway and interaction resources:
Binding partners, no direction known: Eif3c [DIP, HINT; PMID 23623729, 32680882, 32883864, 33289941, 35489072, 37802027]; Olfm2 [HPRD, SPIKE; PMID 16169070, 17145710]